5-phospho-alpha-D-ribose 1-diphosphate biosynthesis in Peromyscus maniculatus bairdii

Class: Metabolic intermediate biosynthesis. Proteins placed by automatic annotation (unreviewed entries).

Sub-pathway: 5-phospho-alpha-D-ribose 1-diphosphate from D-ribose 5-phosphate (route I)
Step 1 of 1: ribose-phosphate diphosphokinase (EC 2.7.6.1). Genes: Prps1 (A0A6I9KSI8), Prps2 (A0A6I9L4X2), LOC102919081 (A0A8C8W7B9)
  D-ribose 5-phosphate + ATP = 5-phospho-alpha-D-ribose 1-diphosphate + AMP + H(+) [RHEA:15609]

Not placed at a step:
Other members. Genes: Prps1l1 (A0A6J0DPT9)
